D-alanine biosynthesis in Myroides phaeus

Class: Amino-acid biosynthesis. Proteins placed by automatic annotation (unreviewed entries).

Sub-pathway: D-alanine from L-alanine
Step 1 of 1: alanine racemase (EC 5.1.1.1). Genes: SAMN05421818_12028 (A0A1G8FXJ6)
  L-alanine = D-alanine [RHEA:20249]
